A KEGG organism pathway
Organism: Rhodoferax ferrireducens (Prokaryotes > Bacteria > Betaproteobacteria > Rhodoferax)
The steps and any description are KEGG's general ones. This genome's genes are matched to them by orthology.

Genes:
* Rfer_1346: peptidyl-prolyl cis-trans isomerase, cyclophilin type [K03767; EC 5.2.1.8]

Name of this pathway: Viral life cycle - HIV-1 - Rhodoferax ferrireducens
KEGG pathway rfr03250
Class: Genetic Information Processing > Information processing in viruses
